Clusters of the STRING functional association network
Organism: Juglans regia

Mixed, incl. DREPP family, and Protein of unknown function DUF247, plant: LOC108986099, LOC108993939, LOC108999289, LOC109005826, LOC109019355
Mixed, incl. Heavy metal-associated isoprenylated plant protein 4/7/8/17/18/19, and DUF642 L-galactono-1,4-lactone-responsive gene 2-like domain: LOC108980181, LOC108983452, LOC108998209, LOC109001808, LOC109022061
Mixed, incl. PADRE domain, and Regulation of salicylic acid mediated signaling pathway: LOC108980619, LOC108984566, LOC108996769, LOC109000066, LOC109000809, LOC109017777
asparagine-tRNA ligase activity, and Slx1-Slx4 complex: LOC108979525, LOC108988507, LOC108991799, LOC109000158, LOC109002431, LOC109004705, LOC109008482, LOC109014576, LOC109017425, LOC109017916, LOC109020274, LOC109021941
Mostly uncharacterized, incl. Plant non-specific lipid-transfer protein/Par allergen, and Protein of unknown function (DUF642): LOC108979303, LOC108979673, LOC108981907, LOC108981912, LOC108983666, LOC108983944, LOC108984676, LOC108985526, LOC108986295, LOC108987840, LOC108987917, LOC108988178, LOC108991203, LOC108991680, LOC108992073, LOC108992106, LOC108992894, LOC108994229, LOC108994245, LOC108994274, LOC108995936, LOC108996977, LOC108997100, LOC108997343, LOC108997458, LOC108999380, LOC109002799, LOC109003506, LOC109004630, LOC109005980, LOC109006504, LOC109008912, LOC109013203, LOC109013898, LOC109014831, LOC109015043, LOC109015095, LOC109015426, LOC109019175, LOC109019763, LOC109020804, LOC109021919
Mixed, incl. Plant non-specific lipid-transfer protein/Par allergen, and Wall-associated kinase: LOC108979303, LOC108981907, LOC108981912, LOC108983666, LOC108983944, LOC108984676, LOC108985526, LOC108986295, LOC108987840, LOC108988178, LOC108991203, LOC108991680, LOC108992073, LOC108992106, LOC108994229, LOC108994274, LOC108996977, LOC108997100, LOC108997343, LOC108999380, LOC109002799, LOC109003506, LOC109006504, LOC109008912, LOC109013203, LOC109013898, LOC109014831, LOC109015043, LOC109015426, LOC109019175, LOC109019763, LOC109020804, LOC109021919
Mostly uncharacterized, incl. Plant non-specific lipid-transfer protein/Par allergen, and DUF642 L-galactono-1,4-lactone-responsive gene 2-like domain: LOC108979303, LOC108981907, LOC108983666, LOC108983944, LOC108984676, LOC108985526, LOC108986295, LOC108987840, LOC108988178, LOC108991203, LOC108991680, LOC108992073, LOC108992106, LOC108994229, LOC108994274, LOC108997100, LOC108999380, LOC109003506, LOC109006504, LOC109008912, LOC109013203, LOC109015043, LOC109015426, LOC109019175, LOC109019763, LOC109020804
Mixed, incl. DUF642 L-galactono-1,4-lactone-responsive gene 2-like domain, and Plant non-specific lipid-transfer protein/Par allergen: LOC108979303, LOC108981907, LOC108983666, LOC108983944, LOC108986295, LOC108987840, LOC108988178, LOC108991203, LOC108991680, LOC108992106, LOC108994229, LOC108994274, LOC108999380, LOC109003506, LOC109006504, LOC109008912, LOC109013203, LOC109015426, LOC109019763, LOC109020804
Mixed, incl. Protein of unknown function DUF1195, and MORF/ORRM1/DAG-like: LOC108983944, LOC108986295, LOC108991203, LOC108991680, LOC108992106, LOC108999380, LOC109008912, LOC109013203, LOC109019763, LOC109020804
Mixed, incl. Wall-associated kinase, and Plant non-specific lipid-transfer protein/Par allergen: LOC108986295, LOC108992106, LOC109008912, LOC109019763, LOC109020804
Slx1-Slx4 complex, and asparagine-tRNA ligase activity: LOC109000158, LOC109004705, LOC109008482, LOC109014576, LOC109017916
Mixed, incl. Negative regulation of unidimensional cell growth, and Heavy metal-associated isoprenylated plant protein 4/7/8/17/18/19: LOC108979303, LOC108981907, LOC108983666, LOC108988178, LOC108994229, LOC109003506, LOC109015426
Mixed, incl. Smooth Muscle Contraction, and Calcium-binding EGF domain: LOC108984676, LOC108985526, LOC108992073, LOC108997100, LOC109015043, LOC109019175
Mixed, incl. Domain of unknown function DUF4408, and Plant non-specific lipid-transfer protein/Par allergen: LOC108981912, LOC108996977, LOC108997343, LOC109002799, LOC109013898, LOC109014831, LOC109021919
Mixed, incl. Negative regulation of unidimensional cell growth, and Heavy metal-associated isoprenylated plant protein 4/7/8/17/18/19: LOC108979673, LOC108995936, LOC108997458, LOC109004630, LOC109005980, LOC109015095
Mixed, incl. Protein of unknown function DUF688, and ACT domain: LOC108983054, LOC108986791, LOC108989983, LOC108989982, LOC108992090, LOC108994122, LOC109004502, LOC109014729, LOC109017960, LOC109019514
Mixed, incl. Plant lipid transfer protein / seed storage protein / trypsin-alpha amylase inhibitor domain family, and Heavy metal-associated domain, HMA: LOC108986791, LOC109004502, LOC109014729, LOC109017960, LOC109019514
Mixed, incl. Protein of unknown function DUF1195, and Domain of unknown function DUF4408: LOC108985729, LOC108992733, LOC108994242, LOC108995352, LOC108996858, LOC108997117, LOC109000038
GIY-YIG endonuclease superfamily, and asparagine-tRNA ligase activity: LOC108988507, LOC109002431, LOC109017425, LOC109020274, LOC109021941
Mostly uncharacterized, incl. Xylanase inhibitor I-like, and Methyl-CpG-binding domain-containing protein 8: LOC108980949, LOC108983868, LOC108984668, LOC108985690, LOC108991112, LOC108991455, LOC109007331, LOC109008172, LOC109010481, LOC109011582, LOC109012148, LOC109012644, LOC109015757
Mixed, incl. Xylanase inhibitor I-like, and Methyl-CpG-binding domain-containing protein 8: LOC108991112, LOC108991455, LOC109007331, LOC109010481, LOC109012148
PADRE domain, and Fasciclin-like arabinogalactan protein, group A: LOC108980949, LOC108983868, LOC108984668, LOC109008172, LOC109012644
Mixed, incl. Bestrophin, RFP-TM, chloride channel, and MORF/ORRM1/DAG-like: LOC108981277, LOC108981464, LOC108990389, LOC108993599, LOC109014542
Mixed, incl. Wound-induced protein, and Protein of unknown function DUF247, plant: LOC108979037, LOC108979554, LOC108983444, LOC108983543, LOC108983834, LOC108986340, LOC108986417, LOC108987538, LOC108987548, LOC108987716, LOC108987845, LOC108987971, LOC108988575, LOC108988825, LOC108991495, LOC108992728, LOC108993061, LOC108993299, LOC108995705, LOC108996851, LOC108997542, LOC108997800, LOC108997979, LOC108999115, LOC108999356, LOC108999946, LOC109000446, LOC109002793, LOC109004013, LOC109005727, LOC109006464, LOC109008582, LOC109011537, LOC109014235, LOC109017024, LOC109017859, LOC109017953, LOC109018158, LOC109020958, LOC109021049, LOC109021663, LOC109021662
Mixed, incl. Wound-induced protein, and Protein of unknown function DUF247, plant: LOC108983444, LOC108983543, LOC108983834, LOC108987548, LOC108987845, LOC108987971, LOC108988825, LOC108992728, LOC108993061, LOC108993299, LOC108995705, LOC108996851, LOC108999115, LOC108999356, LOC108999946, LOC109002793, LOC109004013, LOC109005727, LOC109011537, LOC109014235, LOC109017024, LOC109017953, LOC109018158, LOC109020958, LOC109021049, LOC109021663, LOC109021662
Mixed, incl. Wound-induced protein, and Hydrophobic seed protein domain: LOC108983543, LOC108983834, LOC108987548, LOC108987845, LOC108988825, LOC108992728, LOC108993061, LOC108993299, LOC108996851, LOC108999115, LOC108999356, LOC108999946, LOC109002793, LOC109005727, LOC109011537, LOC109017024, LOC109017953, LOC109020958, LOC109021662
Mixed, incl. Wound-induced protein, and Hydrophobic seed protein domain: LOC108983543, LOC108983834, LOC108987845, LOC108992728, LOC108996851, LOC108999356, LOC108999946, LOC109005727, LOC109011537, LOC109017953, LOC109020958, LOC109021662
Protein of unknown function DUF247, plant, and Plant protein of unknown function: LOC108983543, LOC108999356, LOC108999946, LOC109005727, LOC109021662
Mixed, incl. Hydrophobic seed protein domain, and Wound-induced protein: LOC108987548, LOC108988825, LOC108993061, LOC108993299, LOC108999115, LOC109002793, LOC109017024
Mixed, incl. Wound-induced protein, and DREPP family: LOC108979037, LOC108979554, LOC108986340, LOC108986417, LOC108987538, LOC108987716, LOC108988575, LOC108991495, LOC108997542, LOC108997800, LOC108997979, LOC109000446, LOC109006464, LOC109008582, LOC109017859
Mixed, incl. DREPP family, and Interactor of constitutive active ROPs: LOC108979554, LOC108986417, LOC108987716, LOC108988575, LOC108997542, LOC109006464
Mixed, incl. DC1, and Wound-induced protein: LOC108979037, LOC108986340, LOC108987538, LOC108997800, LOC108997979, LOC109000446
Mixed, incl. Mitochondrial ATP synthase subunit, and Myosin tail binding: LOC108980809, LOC108987537, LOC108988774, LOC109005359, LOC109016121, LOC109020339
Mostly uncharacterized, incl. Intron splicing facilitator CRS1/CFM2/CFM3, and Domain of unknown function DUF4408: LOC108983516, LOC108992076, LOC108992355, LOC108993187, LOC108994304, LOC108994359, LOC108994358, LOC108994361, LOC108997167, LOC109003670, LOC109014271, LOC109014692, LOC109017591
Plant protein of unknown function, and Ion influx/efflux at host-pathogen interface: LOC108994359, LOC108994358, LOC109014271, LOC109014692, LOC109017591
Mixed, incl. Sigma factor activity, and Translational termination: LOC108982721, LOC108984294, LOC108984865, LOC108984980, LOC108985726, LOC108988350, LOC108988402, LOC108992043, LOC108993713, LOC108994151, LOC108996152, LOC108996612, LOC108997271, LOC108998077, LOC109000571, LOC109001646, LOC109002404, LOC109002596, LOC109004224, LOC109006428, LOC109006427, LOC109007105, LOC109007364, LOC109007498, LOC109007991, LOC109008243, LOC109008539, LOC109009054, LOC109009491, LOC109010743, LOC109011021, LOC109011458, LOC109012876, LOC109017601, LOC109018308, LOC109019832, LOC109019908, LOC109020113, LOC109020228, LOC109021021, LOC109021467
Sigma factor activity, and CTP synthase activity: LOC108982721, LOC108984865, LOC108984980, LOC108988350, LOC108988402, LOC108992043, LOC108993713, LOC108994151, LOC108996612, LOC108997271, LOC109002596, LOC109004224, LOC109007105, LOC109007498, LOC109007991, LOC109009054, LOC109017601, LOC109018308, LOC109019832, LOC109019908, LOC109020113, LOC109020228, LOC109021467
Mixed, incl. Late embryogenesis abundant protein At5g17165-like, and At1g76070-like: LOC108980765, LOC108981274, LOC108981761, LOC108991187, LOC108991490, LOC108997224, LOC108997242, LOC109007198, LOC109012468, LOC109014523, LOC109020426
Mixed, incl. Late embryogenesis abundant protein At5g17165-like, and LURP-one-related: LOC108981761, LOC108991187, LOC108997242, LOC109012468, LOC109014523, LOC109020426
Mixed, incl. Late embryogenesis abundant protein At5g17165-like, and At1g76070-like: LOC108980765, LOC108981274, LOC108991490, LOC108997224, LOC109007198
